Organism: Frigoriglobus tundricola. Proteins placed by automatic annotation (unreviewed entries).

Sub-pathway: heme O from protoheme
Step 1 of 1: heme o synthase (EC 2.5.1.141). Genes: ctaB (FTUN_1357, A0A6M5YIJ3)
  heme b + (2E,6E)-farnesyl diphosphate + H2O = Fe(II)-heme o + diphosphate [RHEA:28070]

Pathway: heme O biosynthesis (porphyrin-containing compound metabolism) in Frigoriglobus tundricola.
